Organism: Oryza alta
Source: MapMan bin assignment (PLAZA 5.0)

Genes assigned to this bin (2):
- GWHGAZTO092573
- GWHGAZTO045054

MapMan bin: Coenzyme metabolism > tetrahydrofolate metabolism > bifunctional dihydropterin diphosphokinase and dihydropteroate synthase
Identifier: 7.5.3
Parent bin: Coenzyme metabolism > tetrahydrofolate metabolism
